One subsystem of EMBL GEMs Ileibacterium massiliense Marseille P3115, a genome-scale metabolic model of Ileibacterium massiliense Marseille P3115: 23 reactions and 1 gene.
The model file names no subsystems; reactions are grouped by the subsystem or pathway that their identifiers have in BiGG, VMH, KEGG or MetaCyc, so a group may be only a fragment of its pathway.

1. Acetyl-CoA C-acetyltransferase, EC 2.3.1.9
   2 Acetyl-CoA <-> Acetoacetyl-CoA + CoA  (cytosol)

2. Acetyl-CoA C-acyltransferase (butanoyl-CoA) (r), EC 2.3.1.9
   Acetyl-CoA + Butanoyl-CoA <-> 3-Oxohexanoyl-CoA + CoA  (cytosol)

3. 3-hydroxyacyl-CoA dehydrogenase (3-oxohexanoyl-CoA), EC 1.1.1.35
   3-Oxohexanoyl-CoA + H+ + NADH <-> (S)-3-Hydroxyhexanoyl-CoA + NAD+  (cytosol)

4. 3-hydroxyacyl-CoA dehydratase (3-hydroxyhexanoyl-CoA), EC 4.2.1.74
   (S)-3-Hydroxyhexanoyl-CoA <-> H2O + Trans-Hex-2-enoyl-CoA  (cytosol)

5. Acyl-CoA dehydrogenase (hexanoyl-CoA), EC 1.3.99.3
   FAD + Hexanoyl-CoA (n-C6:0CoA) <-> FADH2 + Trans-Hex-2-enoyl-CoA  (cytosol)
   Genes: WP_071132647.1

6. Acetyl-CoA C-acyltransferase (hexanoyl-CoA) (r), EC 2.3.1.9
   Acetyl-CoA + Hexanoyl-CoA (n-C6:0CoA) <-> 3-Oxooctanoyl-CoA + CoA  (cytosol)

7. 3-hydroxyacyl-CoA dehydrogenase (3-oxooctanoyl-CoA), EC 1.1.1.35
   3-Oxooctanoyl-CoA + H+ + NADH <-> (S)-3-Hydroxyoctanoyl-CoA + NAD+  (cytosol)

8. 3-hydroxyacyl-CoA dehydratase (3-hydroxyoctanoyl-CoA), EC 4.2.1.74
   (S)-3-Hydroxyoctanoyl-CoA <-> H2O + Trans-Oct-2-enoyl-CoA  (cytosol)

9. Acyl-CoA dehydrogenase (octanoyl-CoA), EC 1.3.99.3
   FAD + Octanoyl-CoA (n-C8:0CoA) <-> FADH2 + Trans-Oct-2-enoyl-CoA  (cytosol)
   Genes: WP_071132647.1

10. Acetyl-CoA C-acyltransferase (dodecanoyl-CoA) (r), EC 2.3.1.9
   Acetyl-CoA + Dodecanoyl-CoA (n-C12:0CoA) <-> 3-Oxotetradecanoyl-CoA + CoA  (cytosol)

11. 3-hydroxyacyl-CoA dehydrogenase (3-oxotetradecanoyl-CoA), EC 1.1.1.35
   3-Oxotetradecanoyl-CoA + H+ + NADH <-> (S)-3-Hydroxytetradecanoyl-CoA + NAD+  (cytosol)

12. 3-hydroxyacyl-CoA dehydratase (3-hydroxytetradecanoyl-CoA), EC 4.2.1.74
   (S)-3-Hydroxytetradecanoyl-CoA <-> H2O + Trans-Tetradec-2-enoyl-CoA  (cytosol)

13. Acyl-CoA dehydrogenase (tetradecanoyl-CoA), EC 1.3.99.3
   FAD + Tetradecanoyl-CoA (n-C14:0CoA) <-> FADH2 + Trans-Tetradec-2-enoyl-CoA  (cytosol)
   Genes: WP_071132647.1

14. Acetyl-CoA carboxylase, EC 6.4.1.2
   Acetyl-CoA + ATP + Bicarbonate -> ADP + H+ + Malonyl-CoA + Phosphate  (cytosol)

15. Acyl-CoA dehydrogenase (butanoyl-CoA), EC 1.3.99.3
   Butanoyl-CoA + FAD <-> Crotonoyl-CoA + FADH2  (cytosol)
   Genes: WP_071132647.1

16. Acyl-CoA dehydrogenase (decanoyl-CoA), EC 1.3.99.3
   Decanoyl-CoA (n-C10:0CoA) + FAD <-> Trans-Dec-2-enoyl-CoA + FADH2  (cytosol)
   Genes: WP_071132647.1

17. Acyl-CoA dehydrogenase (dodecanoyl-CoA), EC 1.3.99.3
   Dodecanoyl-CoA (n-C12:0CoA) + FAD -> Trans-Dodec-2-enoyl-CoA + FADH2  (cytosol)
   Genes: WP_071132647.1

18. 3-hydroxyacyl-CoA dehydratase (3-hydroxydodecanoyl-CoA), EC 4.2.1.74
   (S)-3-Hydroxydodecanoyl-CoA <-> Trans-Dodec-2-enoyl-CoA + H2O  (cytosol)

19. Acyl-CoA dehydrogenase (hexadecanoyl-CoA), EC 1.3.99.3
   FAD + Palmitoyl-CoA (n-C16:0CoA) <-> FADH2 + Trans-Hexadec-2-enoyl-CoA  (cytosol)
   Genes: WP_071132647.1

20. 3-cis-2-trans-enoyl-CoA isomerase, EC 5.3.3.8
   Hexadecenoyl-CoA (n-C16:1CoA) <-> Trans-Hexadec-2-enoyl-CoA  (cytosol)

21. Acyl-CoA dehydrogenase (octadecanoyl-CoA)
   FAD + Stearoyl-CoA (n-C18:0CoA) <-> FADH2 + Trans-Octadec-2-enoyl-CoA  (cytosol)
   Genes: WP_071132647.1

22. 3-cis-2-trans-enoyl-CoA isomerase, EC 5.3.3.8
   Octadecenoyl-CoA (n-C18:1CoA) <-> Trans-Octadec-2-enoyl-CoA  (cytosol)

23. 3-hydroxyacyl-CoA dehydrogenase (3-oxododecanoyl-CoA), EC 1.1.1.35
   3-Oxododecanoyl-CoA + H+ + NADH <-> (S)-3-Hydroxydodecanoyl-CoA + NAD+  (cytosol)

Subsystem: Membrane Lipid Metabolism